esterified suberin biosynthesis

Organism: Zea mays HP301
Source: MaizeGDB_E2P2_HP301 E2P2 pathway table (computationally predicted pathway/genome database)

Reactions in order:
1. feruloyl-CoA + 16-hydroxypalmitate => coenzyme A + 16-feruloyloxypalmitate (EC 2.3.1.188; RXN-10749)
   enzyme: omega-hydroxypalmitate O-feruloyl transferase, encoded by Zm00027ab027900, Zm00027ab148390, Zm00027ab227600, Zm00027ab369120, Zm00027ab371580, Zm00027ab424960

Genes (6): Zm00027ab027900, Zm00027ab148390, Zm00027ab227600, Zm00027ab369120, Zm00027ab371580, Zm00027ab424960

Identifier: PWY-7120
Pathway class: Metabolic Clusters; Plant Cell Structures
Linked pathways: 16-hydroxypalmitate -> suberin monomers biosynthesis
Evidence in the reference record: experimental
References: PMID 19759341, 19846769, 17259262

Summary (from the reference record of this pathway):
Suberin is a polymeric plant cell wall constituent mainly found in the epidermal tissues of underground plant parts. Suberin consists of two domains, a polyaromatic and a polyaliphatic domain. The polyaromatics are predominately located within the primary cell wall, and the polyaliphatics are located between the primary cell wall and the plasmalemma. The two domains are supposed to be cross-linked. Esterification of the different aliphatic monomers to the aromatic components and glycerol may be an important means of achieving the cross-linking that is required to form a protective hydrophobic polymeric matrix [PMID 19846769].
